AGORA2 Silanimonas lenta DSM 16282: Glutamate metabolism
Organism: Silanimonas lenta DSM 16282
7 reactions and 7 genes.

1. glutamate racemase, EC 5.1.1.3
   D-Glutamate <-> L-glutamate  (cytosol)
   Genes: g.207277.CDS.803
   MetaNetX MNXR31606

2. Glutamine Synthetase, EC 6.3.1.2
   ATP + L-glutamate + Ammonium -> ADP + L-glutamine + H+ + phosphate  (cytosol)
   Genes: g.207277.CDS.193
   Rhea 16172; KEGG R00253; MetaNetX MNXR100024

3. glutaminase, EC 1.4.1.13, 1.4.7.1, 3.5.1.2, 3.5.1.38, 4.3.3.6, 6.3.4.2, 6.3.5.2, 6.3.5.4, 6.3.5.5
   L-glutamine + H2O -> L-glutamate + Ammonium  (cytosol)
   Genes: g.207277.CDS.1328
   Rhea 15892; KEGG R00256; MetaNetX MNXR100030

4. glutamate dehydrogenase (NAD), EC 1.4.1.4
   L-glutamate + H2O + NAD+ -> 2-Oxoglutarate + H+ + NADH + Ammonium  (cytosol)
   Genes: g.207277.CDS.6
   MetaNetX MNXR82979

5. L-Glutamate:NADP+ oxidoreductase (transaminating), EC 1.4.1.13
   2 L-glutamate + NADP+ <-> 2-Oxoglutarate + L-glutamine + H+ + NADPH  (cytosol)
   Genes: g.207277.CDS.2343 and g.207277.CDS.2316
   MetaNetX MNXR31609

6. 1-pyrroline-5-carboxylate dehydrogenase, EC 1.5.1.12
   1-Pyrroline-5-carboxylate + 2 H2O + NAD+ -> L-glutamate + H+ + NADH  (cytosol)
   Genes: g.207277.CDS.2207
   MetaNetX MNXR69619

7. 1-pyrroline-5-carboxylate dehydrogenase, EC 1.5.1.12
   L-Glutamate 5-semialdehyde + H2O + NAD+ -> L-glutamate + 2 H+ + NADH  (cytosol)
   Genes: g.207277.CDS.2207
   MetaNetX MNXR32297

Genes: g.207277.CDS.193, g.207277.CDS.6, g.207277.CDS.1328, g.207277.CDS.2343, g.207277.CDS.2316, g.207277.CDS.803, g.207277.CDS.2207